Lipid metabolism > lipid degradation > triacylglycerol lipase activities
Brassica napus, MapMan bin assignment (PLAZA 5.0)

Identifier: 5.7.1
Parent bin: Lipid metabolism > lipid degradation
Child terms with annotated genes: Lipid metabolism > lipid degradation > triacylglycerol lipase activities > monoacylglycerol lipase (23); Lipid metabolism > lipid degradation > triacylglycerol lipase activities > diacyl-/triacylglycerol lipase activities (27)

Lipid metabolism > lipid degradation > triacylglycerol lipase activities > monoacylglycerol lipase (23):
C03p26190, A02p03400, A04p04730, A04p30500, A03p22120, C02p08160, A08p33670, A02p21270, C04p30390, C04p37240, C08p30420, C02p34550, A03p26010, C08p14110, C04p72910, A04p00490, A09p54690, A04p35020, A04p30490, C03p31000, C04p67310, C04p67300, A09p48160

Lipid metabolism > lipid degradation > triacylglycerol lipase activities > diacyl-/triacylglycerol lipase activities (27):
A10p07030 A05p35050 C06p24270 C06p12670 A07p05390 A09p09570 A09p32980 C09p25490 A06p48160 C08p06950 C03p01820 A03p01490 C05p53000 C04p25080 C08p06940 A10p24270 A07p23270 A10p32090 A09p20090 C09p62950 A08p08610 C09p72810 A10p07050 C09p11320 A08p06160
C07p08650 C02p01650
